EMBL GEMs Nonomuraea maritima CGMCC 4 5681: Fatty acid synthesis
Organism: Nonomuraea maritima CGMCC 4 5681
4 reactions and 2 genes.
The model file names no subsystems; reactions are grouped by the subsystem or pathway that their identifiers have in BiGG, VMH, KEGG or MetaCyc, so a group may be only a fragment of its pathway.

1. Fatty acid biosynthesis (n-C20:0) (FASC200ACP)
   3 H+ + Malonyl-[acyl-carrier protein] + 2 NADPH + Octadecanoyl-ACP (n-C18:0ACP) → Acyl carrier protein + CO2 + H2O + 2 NADP+ + Eicosanoyl-ACP (n-C20:0)  (cytosol)

2. B-ketoacyl synthetase (octadecanoate) (KAS13), EC 2.3.1.41
   Acetyl-CoA + 23 H+ + 8 Malonyl-CoA + 16 NADPH → 8 CO2 + 9 CoA + 7 H2O + 16 NADP+ + Octadecanoate (n-C18:0)  (cytosol)
   Genes: WP_090772640.1 and WP_090773524.1

3. B-ketoacyl synthetase (n-C18:1) (KAS17)
   Acetyl-CoA + 22 H+ + 8 Malonyl-CoA + 15 NADPH → 8 CO2 + 9 CoA + 7 H2O + 15 NADP+ + Octadecenoate (n-C18:1)  (cytosol)
   Genes: WP_090772640.1 and WP_090773524.1

4. B-ketoacyl synthetase (n-C16:1) (KAS7)
   Acetyl-CoA + 19 H+ + 7 Malonyl-CoA + 13 NADPH → 7 CO2 + 8 CoA + 6 H2O + Hexadecenoate (n-C16:1) + 13 NADP+  (cytosol)
   Genes: WP_090772640.1 and WP_090773524.1